Organism: Microbacterium marinum. Proteins placed by automatic annotation (unreviewed entries).

Sub-pathway: succinyl-CoA from 2-oxoglutarate (dehydrogenase route)
Step 1 of 1: dihydrolipoyllysine-residue succinyltransferase (EC 2.3.1.61); oxoglutarate dehydrogenase (succinyl-transferring) (EC 1.2.4.2). Genes: BKA24_001102 (A0A7W7BRN3)
  N(6)-[(R)-dihydrolipoyl]-L-lysyl-[protein] + succinyl-CoA = N(6)-[(R)-S(8)-succinyldihydrolipoyl]-L-lysyl-[protein] + CoA [RHEA:15213]
  N(6)-[(R)-lipoyl]-L-lysyl-[protein] + 2-oxoglutarate + H(+) = N(6)-[(R)-S(8)-succinyldihydrolipoyl]-L-lysyl-[protein] + CO2 [RHEA:12188]

Sub-pathway: succinate from succinyl-CoA (ligase route)
Step 1 of 1: succinate--CoA ligase (ADP-forming) (EC 6.2.1.5); succinate--CoA ligase (GDP-forming) (EC 6.2.1.4). Genes: sucD (BKA24_000932, A0A7W7BP18), sucC (BKA24_000931, A0A7W7BP21)
  succinate + ATP + CoA = succinyl-CoA + ADP + phosphate [RHEA:17661]
  GTP + succinate + CoA = succinyl-CoA + GDP + phosphate [RHEA:22120]

Sub-pathway: fumarate from succinate (eukaryal route)
Step 1 of 1: succinate dehydrogenase (EC 1.3.5.1). Genes: BKA24_001007 (A0A7W7BP70)
  a quinone + succinate = fumarate + a quinol [RHEA:40523]

Sub-pathway: (S)-malate from fumarate
Step 1 of 1: fumarate hydratase (EC 4.2.1.2). Genes: fumC (BKA24_001514, A0A7W7BQ65)
  (S)-malate = fumarate + H2O [RHEA:12460]

Sub-pathway: oxaloacetate from (S)-malate (quinone route)
Step 1 of 1: malate dehydrogenase (quinone) (EC 1.1.5.4). Genes: mqo (BKA24_002619, A0A7W7FJZ8)
  (S)-malate + a quinone = a quinol + oxaloacetate [RHEA:46012]

Sub-pathway: isocitrate from oxaloacetate
Step 1 of 2: citrate synthase (unknown stereospecificity) (EC 2.3.3.16); citrate (Si)-synthase (EC 2.3.3.1). Genes: BKA24_001575 (A0A7W7BQB6), BKA24_000728 (A0A7W7BQU4)
  oxaloacetate + acetyl-CoA + H2O = citrate + CoA + H(+) [RHEA:16845]
Step 2 of 2: aconitate hydratase (EC 4.2.1.3). Genes: BKA24_002073 (A0A7W7BR97)
  citrate = D-threo-isocitrate [RHEA:10336]

Pathway: tricarboxylic acid cycle (carbohydrate metabolism) in Microbacterium marinum.
